Organism: Cupriavidus plantarum. Proteins placed by automatic annotation (unreviewed entries).

Member: enoyl-[acyl-carrier-protein] reductase (NADH) (EC 1.3.1.9). Genes: C7419_101776 (A0A316EXF0), C7419_1011687 (A0A316EZK0)
  a 2,3-saturated acyl-[ACP] + NAD(+) = a (2E)-enoyl-[ACP] + NADH + H(+) [RHEA:10240]
Member: beta-ketoacyl-[acyl-carrier-protein] synthase III (EC 2.3.1.180). Genes: fabH (C7419_101624, A0A316EXL7)
  malonyl-[ACP] + acetyl-CoA + H(+) = 3-oxobutanoyl-[ACP] + CO2 + CoA [RHEA:12080]
Member: 3-oxoacyl-[acyl-carrier-protein] reductase (EC 1.1.1.100). Genes: C7419_10291 (A0A316EUJ0), C7419_101626 (A0A316EVR9)
  a (3R)-hydroxyacyl-[ACP] + NADP(+) = a 3-oxoacyl-[ACP] + NADPH + H(+) [RHEA:17397]
Member: beta-ketoacyl-[acyl-carrier-protein] synthase I (EC 2.3.1.41); beta-ketoacyl-[acyl-carrier-protein] synthase II (EC 2.3.1.179). Genes: C7419_101628 (A0A316EX05)
  a fatty acyl-[ACP] + malonyl-[ACP] + H(+) = a 3-oxoacyl-[ACP] + holo-[ACP] + CO2 [RHEA:22836]
  (9Z)-hexadecenoyl-[ACP] + malonyl-[ACP] + H(+) = 3-oxo-(11Z)-octadecenoyl-[ACP] + holo-[ACP] + CO2 [RHEA:55040]
Other members. Genes: acpP (C7419_101627, A0A316EY43), C7419_10197 (A0A316EYE8)

Pathway: fatty acid biosynthesis (lipid metabolism) in Cupriavidus plantarum.
